A KEGG organism pathway
Organism: Elioraea tepida (Prokaryotes > Bacteria > Alphaproteobacteria > Elioraea)
The steps and any description are KEGG's general ones. This genome's genes are matched to them by orthology.

Reaction sequence 1 (genes listed for only part of it):
Step 1: D-Glucose 1-phosphate => UDP-glucose. UTP + D-Glucose 1-phosphate <=> Diphosphate + UDP-glucose (R00289, EC 2.7.7.9). Catalysed by UTP--glucose-1-phosphate uridylyltransferase: galU (KO353_11560).
Step 2: UDP-glucose => Amylose. Reaction R00292. No gene is listed for this step.
Step 3: From the substrate of step 1: D-Glucose 1-phosphate => ADP-glucose. ATP + D-Glucose 1-phosphate <=> Diphosphate + ADP-glucose (R00948, EC 2.7.7.27). Catalysed by glucose-1-phosphate adenylyltransferase: glgC (KO353_10220).
Step 4: ADP-glucose => Amylose. ADP-glucose + Amylose <=> ADP + Amylose (R02421, EC 2.4.1.21). Catalysed by starch synthase: glgA (KO353_10215).
Step 5: Amylose <=> Starch (R02110, EC 2.4.1.18). Catalysed by 1,4-alpha-glucan branching enzyme: glgB (KO353_06880).

Further reactions:
* Starch => Maltodextrin. Starch + n H2O <=> (n+1) Maltodextrin (R11261, EC 3.2.1.68). Catalysed by isoamylase: glgX (KO353_06875).
* Starch => D-Glucose 1-phosphate. Starch + Orthophosphate <=> Amylose + D-Glucose 1-phosphate (R02111, EC 2.4.1.1). Catalysed by glycogen phosphorylase: KO353_09205; 4-alpha-glucanotransferase: malQ (KO353_06870).
* D-Glucose 6-phosphate <=> D-Fructose 6-phosphate (R00771, EC 5.3.1.9). Catalysed by glucose-6-phosphate isomerase: pgi (KO353_10310).
* UDP-glucose + D-Glucose 6-phosphate => alpha,alpha'-Trehalose 6-phosphate. UDP-glucose + alpha-D-Glucose 6-phosphate <=> UDP + alpha,alpha'-Trehalose 6-phosphate (R02737, EC 2.4.1.15). Catalysed by trehalose 6-phosphate synthase: KO353_01605.
* alpha,alpha'-Trehalose 6-phosphate => alpha,alpha-Trehalose. alpha,alpha'-Trehalose 6-phosphate + H2O <=> alpha,alpha-Trehalose + Orthophosphate (R02778, EC 3.1.3.12). Catalysed by trehalose 6-phosphate phosphatase: otsB (KO353_01595).
* Maltose => D-Glucose + Amylose. Amylose + n D-Glucose <=> n Maltose (R05196, EC 2.4.1.25). Catalysed by 4-alpha-glucanotransferase: malQ.
* D-Fructose => D-Fructose 6-phosphate. ATP + D-Fructose <=> ADP + D-Fructose 6-phosphate (R00760, EC 2.7.1.4). Catalysed by fructokinase: KO353_11965.

Name of this pathway: Starch and sucrose metabolism - Elioraea tepida
KEGG pathway elio00500
Class: Metabolism > Carbohydrate metabolism

Modules complete in this genome:
* Glycogen biosynthesis, glucose-1P => glycogen/starch (M00854)
